Organism: Hyphomonas beringensis. Proteins placed by automatic annotation (unreviewed entries).

Member: glucose-6-phosphate isomerase (EC 5.3.1.9). Genes: pgi (HY29_16230, A0A062UAT1)
  alpha-D-glucose 6-phosphate = beta-D-fructose 6-phosphate [RHEA:11816]
Member: triose-phosphate isomerase (EC 5.3.1.1). Genes: tpiA (HY29_00130, A0A062UHL8)
  D-glyceraldehyde 3-phosphate = dihydroxyacetone phosphate [RHEA:18585]

Pathway: gluconeogenesis (carbohydrate biosynthesis) in Hyphomonas beringensis.
